Fatty acid beta-oxidation in Anaerosolibacter carboniphilus

Class: Lipid metabolism. Proteins placed by automatic annotation (unreviewed entries).

Other members. Genes: HNQ80_002528 (A0A841KW11)
